D-glycero-D-manno-heptose 7-phosphate biosynthesis in Aeromonas salmonicida subsp. pectinolytica 34mel

Class: Carbohydrate biosynthesis. Proteins placed by automatic annotation (unreviewed entries).

Sub-pathway: D-glycero-alpha-D-manno-heptose 7-phosphate and D-glycero-beta-D-manno-heptose 7-phosphate from sedoheptulose 7-phosphate
Step 1 of 1: D-sedoheptulose-7-phosphate isomerase (EC 5.3.1.28). Genes: gmhA (Asalp_17270, T0PTW8)
  2 D-sedoheptulose 7-phosphate = D-glycero-alpha-D-manno-heptose 7-phosphate + D-glycero-beta-D-manno-heptose 7-phosphate [RHEA:27489]
